A KEGG organism pathway
Organism: Methylocystis parvus (Prokaryotes > Bacteria > Alphaproteobacteria > Methylocystis)
The steps and any description are KEGG's general ones. This genome's genes are matched to them by orthology.
Only part of this genome's gene assignments is listed here.

Reaction sequence 1:
Step 1: L-Serine <=> O-Acetyl-L-serine. L-Serine + Acetyl-CoA <=> O-Acetyl-L-serine + CoA (R00586, EC 2.3.1.30). Catalysed by serine O-acetyltransferase: F7D14_08090, cysE (F7D14_08625), F7D14_10000, cysE (F7D14_11350), cysE (F7D14_11685), F7D14_18185, cysE (F7D14_19190).
Step 2: O-Acetyl-L-serine + Hydrogen sulfide => L-Cysteine. O-Acetyl-L-serine + Hydrogen sulfide <=> L-Cysteine + Acetate (R00897, EC 2.5.1.47). Catalysed by cysteine synthase: cysK (F7D14_10005), F7D14_16270, cysK (F7D14_17305).

Reaction sequence 2 (genes listed for only part of it):
Step 1: L-Aspartate => 4-Phospho-L-aspartate. ATP + L-Aspartate <=> ADP + 4-Phospho-L-aspartate (R00480, EC 2.7.2.4). Catalysed by aspartate kinase: F7D14_17390.
Step 2: 4-Phospho-L-aspartate => L-Aspartate 4-semialdehyde. L-Aspartate 4-semialdehyde + Orthophosphate + NADP+ <=> 4-Phospho-L-aspartate + NADPH + H+ (R02291, EC 1.2.1.11). Catalysed by aspartate-semialdehyde dehydrogenase: F7D14_14550.
Step 3: L-Aspartate 4-semialdehyde <=> L-Homoserine. L-Homoserine + NAD+ <=> L-Aspartate 4-semialdehyde + NADH + H+ (R01773, EC 1.1.1.3). Catalysed by homoserine dehydrogenase: F7D14_14775. Alternatively: L-Homoserine + NADP+ <=> L-Aspartate 4-semialdehyde + NADPH + H+ (R01775, EC 1.1.1.3). Catalysed by homoserine dehydrogenase: F7D14_14775.
Step 4: L-Homoserine <=> O-Succinyl-L-homoserine. Succinyl-CoA + L-Homoserine <=> CoA + O-Succinyl-L-homoserine (R01777, EC 2.3.1.46). Catalysed by homoserine O-acetyltransferase/O-succinyltransferase: F7D14_04835; homoserine O-succinyltransferase/O-acetyltransferase: F7D14_08125, F7D14_14085.
Step 5: O-Succinyl-L-homoserine => L-Cystathionine. Reaction R03260.
Step 6: From the product of step 3: L-Homoserine => O-Phospho-L-homoserine. Reaction R01771.
Step 7: O-Phospho-L-homoserine => L-Cystathionine. Reaction R13363.
Step 8: L-Cystathionine => L-Homocysteine. L-Cystathionine + H2O <=> L-Homocysteine + Ammonia + Pyruvate (R01286, EC 4.4.1.13). Catalysed by cysteine-S-conjugate beta-lyase: metC (F7D14_15755).
Step 9: L-Homocysteine => L-Methionine. 5-Methyltetrahydrofolate + L-Homocysteine <=> Tetrahydrofolate + L-Methionine (R00946, EC 2.1.1.13). Catalysed by 5-methyltetrahydrofolate--homocysteine methyltransferase: metH (F7D14_06470).

Reaction sequence 3 (genes listed for only part of it):
Step 1: L-Methionine => S-Adenosyl-L-methionine. Orthophosphate + Diphosphate + S-Adenosyl-L-methionine <=> ATP + L-Methionine + H2O (R00177, EC 2.5.1.6). Catalysed by S-adenosylmethionine synthetase: F7D14_09920, F7D14_15105.
Step 2: S-Adenosyl-L-methionine => S-Adenosyl-L-homocysteine. S-Adenosyl-L-methionine + DNA cytosine <=> S-Adenosyl-L-homocysteine + 5-Methylcytosine in DNA (R04858, EC 2.1.1.37). Catalysed by DNA (cytosine-5)-methyltransferase 1: F7D14_19275.
Step 3: S-Adenosyl-L-homocysteine => L-Homocysteine. S-Adenosyl-L-homocysteine + H2O <=> Adenosine + L-Homocysteine (R00192, EC 3.13.2.1). Catalysed by adenosylhomocysteinase: F7D14_00655.
Step 4: L-Serine + L-Homocysteine => L-Cystathionine. Reaction R01290.

Further reactions:
- 5'-Methylthioadenosine => S-Methyl-5-thio-D-ribose 1-phosphate. 5'-Methylthioadenosine + Orthophosphate <=> Adenine + S-Methyl-5-thio-D-ribose 1-phosphate (R01402, EC 2.4.2.28). Catalysed by 5'-methylthioadenosine phosphorylase: F7D14_07690; purine-nucleoside/S-methyl-5'-thioadenosine phosphorylase / adenosine deaminase: pgeF (F7D14_10540).
- S-Methyl-5-thio-D-ribose 1-phosphate <=> S-Methyl-5-thio-D-ribulose 1-phosphate (R04420, EC 5.3.1.23). Catalysed by methylthioribose-1-phosphate isomerase: mtnA (F7D14_00850).
- Methanethiol => L-Methionine. O-Acetyl-L-homoserine + Methanethiol <=> L-Methionine + Acetate (R00651, EC 2.5.1.49). Catalysed by O-acetylhomoserine (thiol)-lyase: F7D14_02305, F7D14_08120, F7D14_14080.
- L-Homoserine => O-Acetyl-L-homoserine. Acetyl-CoA + L-Homoserine <=> CoA + O-Acetyl-L-homoserine (R01776, EC 2.3.1.31). Catalysed by homoserine O-acetyltransferase/O-succinyltransferase: F7D14_04835; homoserine O-succinyltransferase/O-acetyltransferase: F7D14_08125, F7D14_14085.
- O-Acetyl-L-homoserine => L-Homocysteine. O-Acetyl-L-homoserine + Hydrogen sulfide <=> L-Homocysteine + Acetate (R01287, EC 2.5.1.49). Catalysed by O-acetylhomoserine (thiol)-lyase: F7D14_02305, F7D14_08120, F7D14_14080.
- O-Acetyl-L-homoserine => L-Homocysteine. O-Acetyl-L-homoserine + Thiosulfate + Thioredoxin + H+ <=> L-Homocysteine + Sulfite + Thioredoxin disulfide + Acetate (R02026). Catalysed by O-acetylhomoserine (thiol)-lyase: F7D14_02305, F7D14_08120, F7D14_14080.
- 2-Oxobutanoate <=> (S)-2-Aminobutanoate. (S)-2-Aminobutanoate + 2-Oxoglutarate <=> 2-Oxobutanoate + L-Glutamate (R10991, EC 2.6.1.42). Catalysed by branched-chain amino acid aminotransferase: F7D14_08130, F7D14_14110, F7D14_15825.
- (S)-2-Aminobutanoate => gamma-L-Glutamyl-L-2-aminobutyrate. ATP + L-Glutamate + (S)-2-Aminobutanoate <=> ADP + Orthophosphate + gamma-L-Glutamyl-L-2-aminobutyrate (R10993, EC 6.3.2.2). Catalysed by glutamate---cysteine ligase: F7D14_12460.
- L-Cysteine <=> Pyruvate. L-Cysteine + H2O <=> Hydrogen sulfide + Pyruvate + Ammonia (R00782, EC 4.4.1.13). Catalysed by cysteine-S-conjugate beta-lyase: metC.
- 3-Sulfino-L-alanine => 3-Sulfinylpyruvate. 3-Sulfino-L-alanine + 2-Oxoglutarate <=> 3-Sulfinylpyruvate + L-Glutamate (R02619, EC 2.6.1.1). Catalysed by aspartate aminotransferase: F7D14_16655.
- Mercaptopyruvate => Pyruvate. Mercaptopyruvate + Thioredoxin <=> Hydrogen sulfide + Pyruvate + Thioredoxin disulfide (R03105, EC 2.8.1.2). Catalysed by thiosulfate/3-mercaptopyruvate sulfurtransferase: sseA (F7D14_12385).
- L-Cysteine <=> Mercaptopyruvate. L-Cysteine + 2-Oxoglutarate <=> Mercaptopyruvate + Glutamate (R00896, EC 2.6.1.1). Catalysed by aspartate aminotransferase: F7D14_16655.
- L-Cysteate <=> 3-Sulfopyruvate. L-Cysteate + 2-Oxoglutarate <=> 3-Sulfopyruvate + L-Glutamate (R02433, EC 2.6.1.1). Catalysed by aspartate aminotransferase: F7D14_16655.
- L-Cystine => Thiocysteine. L-Cystine + H2O <=> Pyruvate + Ammonia + Thiocysteine (R02408, EC 4.4.1.13). Catalysed by cysteine-S-conjugate beta-lyase: metC.
- O-Phospho-L-serine <=> 3-Phosphonooxypyruvate. O-Phospho-L-serine + 2-Oxoglutarate <=> 3-Phosphonooxypyruvate + L-Glutamate (R04173, EC 2.6.1.52). Catalysed by phosphoserine aminotransferase: F7D14_05745.
- 3-Phosphonooxypyruvate <=> 3-Phospho-D-glycerate. 3-Phospho-D-glycerate + NAD+ <=> 3-Phosphonooxypyruvate + NADH + H+ (R01513, EC 1.1.1.95). Catalysed by D-3-phosphoglycerate dehydrogenase / 2-oxoglutarate reductase: F7D14_05760.
- O-Phospho-L-serine => L-Cysteine. O-Phospho-L-serine + Hydrogen sulfide <=> L-Cysteine + Orthophosphate (R07274, EC 2.5.1.47). Catalysed by cysteine synthase: cysK, F7D14_16270.
- (2R)-3-Sulfolactate <=> 3-Sulfopyruvate. (2R)-3-Sulfolactate + NAD+ <=> 3-Sulfopyruvate + NADH + H+ (R07136, EC 1.1.1.37). Catalysed by malate dehydrogenase: mdh (F7D14_12090).

The pathway described above: Cysteine and methionine metabolism - Methylocystis parvus
KEGG pathway mpar00270
Class: Metabolism > Amino acid metabolism

Modules complete in this genome:
- Cysteine biosynthesis, serine => cysteine (M00021)
